EMBL GEMs Pseudorhizobium pelagicum R1 200B4: Glycine, serine, alanine, and threonine metabolism
Organism: Pseudorhizobium pelagicum R1 200B4
3 reactions and 3 genes.
The model file names no subsystems; reactions are grouped by the subsystem or pathway that their identifiers have in BiGG, VMH, KEGG or MetaCyc, so a group may be only a fragment of its pathway.

- L-Homoserine + Nicotinamide adenine dinucleotide <=> L-Aspartate 4-semialdehyde + H+ + Nicotinamide adenine dinucleotide - reduced in the cytosol. HSDx (EC 1.1.1.3), encoded by WP_029618948.1.
- L-Allo-threonine => Acetaldehyde + Glycine in the cytosol. L-allo-Threonine Aldolase (EC 4.1.2.5), encoded by WP_037165132.1 or WP_037165596.1.
- L-Threonine => Acetaldehyde + Glycine in the cytosol. Threonine aldolase (EC 4.1.2.5), encoded by WP_037165132.1 or WP_037165596.1.